Path2Models BMID000000141755: Synthesis and degradation of ketone bodies
Organism: Vanderwaltozyma polyspora (strain ATCC 22028 / DSM 70294)
2 reactions and 2 genes.
The model assigns no subsystems; reactions are grouped by the KEGG pathway of their KEGG reaction, so a group may be only a fragment of its pathway. Arrows are two-way because the pipeline did not curate directions.

1. acetyl-CoA:acetoacetyl-CoA C-acetyltransferase (thioester-hydrolysing, carboxymethyl-forming), EC 2.3.3.10, 4.1.3.5
   H(+) + CoA + (3S)-3-hydroxy-3-methylglutaryl-CoA(5-) <-> acetoacetyl-CoA(4-) + H2O + acetyl-CoA(4-)  (intracellular)
   Genes: ERG13 [Kpol_541p22]

2. Acetyl-CoA:acetyl-CoA C-acetyltransferase, EC 2.3.1.16, 2.3.1.9
   CoA + acetoacetyl-CoA(4-) <-> 2 acetyl-CoA(4-)  (intracellular)
   Genes: ERG10 [Kpol_1007p15]

Genes: ERG10, ERG13